Organism: Terrimesophilobacter mesophilus. Proteins placed by automatic annotation (unreviewed entries).

Sub-pathway: D-glyceraldehyde 3-phosphate and glycerone phosphate from D-glucose
Step 3 of 4: 6-phosphofructokinase (EC 2.7.1.11). Genes: pfkA (E3N84_07755, A0A4R8VDN4)
  beta-D-fructose 6-phosphate + ATP = beta-D-fructose 1,6-bisphosphate + ADP + H(+) [RHEA:16109]
Step 4 of 4: fructose-bisphosphate aldolase (EC 4.1.2.13). Genes: fbaA (E3N84_10755, A0A4R8VDB3)
  beta-D-fructose 1,6-bisphosphate = D-glyceraldehyde 3-phosphate + dihydroxyacetone phosphate [RHEA:14729]

Sub-pathway: D-glyceraldehyde 3-phosphate from glycerone phosphate
Step 1 of 1: triose-phosphate isomerase (EC 5.3.1.1). Genes: tpiA (E3N84_01320, A0A4R8V851)
  D-glyceraldehyde 3-phosphate = dihydroxyacetone phosphate [RHEA:18585]

Sub-pathway: pyruvate from D-glyceraldehyde 3-phosphate
Step 2 of 5: phosphoglycerate kinase (EC 2.7.2.3). Genes: pgk (E3N84_01315, A0A4R8VA11)
  (2R)-3-phosphoglycerate + ATP = (2R)-3-phospho-glyceroyl phosphate + ADP [RHEA:14801]
Step 3 of 5: phosphoglycerate mutase (2,3-diphosphoglycerate-dependent) (EC 5.4.2.11); phosphoglycerate mutase (2,3-diphosphoglycerate-independent) (EC 5.4.2.12). Genes: gpmA (E3N84_05650, A0A4R8VCM8)
  (2R)-2-phosphoglycerate = (2R)-3-phosphoglycerate [RHEA:15901]
Step 4 of 5: phosphopyruvate hydratase (EC 4.2.1.11). Genes: eno (E3N84_10580, A0A4R8VD86)
  (2R)-2-phosphoglycerate = phosphoenolpyruvate + H2O [RHEA:10164]
Step 5 of 5: pyruvate kinase (EC 2.7.1.40). Genes: pyk (E3N84_01205, A0A4R8V829)
  pyruvate + ATP = phosphoenolpyruvate + ADP + H(+) [RHEA:18157]

Pathway: glycolysis (carbohydrate degradation) in Terrimesophilobacter mesophilus.
